DNA replication - Bartonella ancashensis
KEGG pathway banc03030
Organism: Bartonella ancashensis (Prokaryotes > Bacteria > Alphaproteobacteria > Bartonella)
Projected from a reference pathway through KEGG orthologs, so not all of it need apply to this organism.
Class: Genetic Information Processing > Replication and repair

[Genes]
* PU02_0455: DNA polymerase III epsilon subunit [K02342; EC 2.7.7.7]
* PU02_0916: DNA polymerase III alpha subunit [K02337; EC 2.7.7.7]
* PU02_0598: DNA polymerase III subunits gamma and tau [K02343; EC 2.7.7.7]
* PU02_0965: DNA polymerase III delta prime subunit [K02341; EC 2.7.7.7]
* PU02_0410: DNA polymerase III delta subunit [K02340; EC 2.7.7.7]
* PU02_1150: DNA polymerase III chi subunit [K02339; EC 2.7.7.7]
* PU02_0560: DNA polymerase III beta subunit [K02338; EC 2.7.7.7]
* PU02_1169: Replicative DNA helicase [K02314; EC 5.6.2.3]
* PU02_0789: DNA primase [K02316; EC 2.7.7.101]
* PU02_0693: Single-stranded DNA-binding protein [K03111]
* PU02_0896: Single-stranded DNA-binding protein [K03111]
* PU02_0620: Single-stranded DNA-binding protein [K03111]
* PU02_0085: Single-stranded DNA-binding protein [K03111]
* PU02_1239: Ribonuclease HI [K03469; EC 3.1.26.4]
* PU02_1258: Ribonuclease HII [K03470; EC 3.1.26.4]
* PU02_0456: DNA polymerase I [K02335; EC 2.7.7.7]
* PU02_0817: DNA ligase [K01972; EC 6.5.1.2]
